Cell division > cell cycle organisation > metaphase to anaphase transition > Anaphase-Promoting Complex/Cyclosome (APC/C)-dependent ubiquitination > activator protein (CDC20)
Solanum lycopersicum, MapMan bin assignment (MapMan store resource 539)

Identifier: 13.2.4.1.4
Parent bin: Cell division > cell cycle organisation > metaphase to anaphase transition > Anaphase-Promoting Complex/Cyclosome (APC/C)-dependent ubiquitination

Genes assigned to this bin (3):
- LOC101244602 (cell division cycle 20.2, cofactor of APC complex)
- Solyc06g072830
- cdc20-1 (cell division control 20-1)
